Organism: Ferruginivarius sediminum. Proteins placed by automatic annotation (unreviewed entries).

Sub-pathway: sn-glycerol 3-phosphate from glycerol
Step 1 of 1: glycerol kinase (EC 2.7.1.30). Genes: glpK (DRB17_03185, A0A369TDV9)
  glycerol + ATP = sn-glycerol 3-phosphate + ADP + H(+) [RHEA:21644]

Pathway: glycerol degradation via glycerol kinase pathway (polyol metabolism) in Ferruginivarius sediminum.
